Atrazine degradation - Rhizoctonia solani
KEGG pathway rsx00791
Organism: Rhizoctonia solani (Eukaryotes > Fungi > Basidiomycetes > Agaricomycetes)
The steps and any description are KEGG's general ones. This genome's genes are matched to them by orthology.
Only part of this genome's gene assignments is listed here.
Class: Metabolism > Xenobiotics biodegradation and metabolism

## Reactions
- Cyanamide => Urea. Urea <=> Cyanamide + H2O (R00778, EC 4.2.1.69). Catalysed by cyanamide hydratase: RhiXN_07460.
- Urea => CO2. Urea + H2O <=> CO2 + 2 Ammonia (R00131, EC 3.5.1.5). Catalysed by urease: RhiXN_03467.
- Urea => HCO3-. Urea + 2 H2O <=> HCO3- + 2 Ammonia (R13420, EC 3.5.1.5). Catalysed by urease: RhiXN_03467.
